DNA replication in Oryzias latipes

Class: Genetic information processing. Proteins placed by automatic annotation (unreviewed entries).

Member: ribonucleoside-diphosphate reductase (EC 1.17.4.1). Genes: LOC101156995 (H2LQV4), LOC101156188 (H2LW80)
  a 2'-deoxyribonucleoside 5'-diphosphate + [thioredoxin]-disulfide + H2O = a ribonucleoside 5'-diphosphate + [thioredoxin]-dithiol [RHEA:23252]
